AGORA2 Cutibacterium acnes ERR2221379: Tyrosine metabolism
Organism: Cutibacterium acnes ERR2221379
3 reactions and 5 genes.

1. Arogenate dehydrogenase (NAD+) (L_AROND), EC 1.3.1.43
   L-Arogenate + Nicotinamide adenine dinucleotide <=> Carbon dioxide + Nicotinamide adenine dinucleotide - reduced + L-tyrosine  (cytosol)
   Genes: ERR2221379.contigs.RAST.CDS.1914

2. Arogenate dehydrogenase (NADP+) (L_ARONR), EC 1.3.1.78
   L-Arogenate + Nicotinamide adenine dinucleotide phosphate <=> Carbon dioxide + Nicotinamide adenine dinucleotide phosphate - reduced + L-tyrosine  (cytosol)
   Genes: ERR2221379.contigs.RAST.CDS.1914

3. Tyrosine Transaminase (TYRTA), EC 2.6.1.1, 2.6.1.5, 2.6.1.57, 2.6.1.9
   2-Oxoglutarate + L-tyrosine <=> 3-(4-hydroxyphenyl)pyruvate + L-glutamate  (cytosol)
   Genes: (ERR2221379.contigs.RAST.CDS.2257 or ERR2221379.contigs.RAST.CDS.2256) or (ERR2221379.contigs.RAST.CDS.1151 and ERR2221379.contigs.RAST.CDS.1971)